Organism: Meiothermus ruber DSM 1279, genome GCF_000024425.1 (Deinococcota); 8 of 16 orthologous groups of one pathway present.

- RpoA, DNA-directed RNA polymerase, alpha subunit/40 kD subunit (COG0202): MRUB_RS13035 (WP_013014839.1, 321 aa)
- RpoB, DNA-directed RNA polymerase, beta subunit/140 kD subunit (COG0085): MRUB_RS08645 (WP_013013968.1, 1124 aa)
- RpoC, DNA-directed RNA polymerase, beta' subunit/160 kD subunit (COG0086): MRUB_RS08640 (WP_085986634.1, 1525 aa)
- RpoD, DNA-directed RNA polymerase, sigma subunit (sigma70/sigma32) (COG0568): MRUB_RS02485 (WP_013012786.1, 222 aa), MRUB_RS06805 (WP_244403996.1, 470 aa)
- RpoE, DNA-directed RNA polymerase specialized sigma subunit, sigma24 family (COG1595): MRUB_RS04745 (WP_013013220.1, 184 aa), MRUB_RS05610 (WP_043956629.1, 177 aa)
- RpoZ, DNA-directed RNA polymerase, subunit K/omega (COG1758): MRUB_RS10570 (WP_013014346.1, 102 aa)
- FliA, DNA-directed RNA polymerase specialized sigma subunit (COG1191): MRUB_RS02745 (WP_013012835.1, 239 aa)
- RPC10, DNA-directed RNA polymerase, subunit RPC12/RpoP, contains C4-type Zn-finger (COG1996): MRUB_RS13690 (WP_013014972.1, 103 aa)
Not found in this genome: RpoE (COG3343), RpoEps (COG5503), RpoF (COG1460), RpoN (COG1508), RPB5 (COG2012), RPB7 (COG1095), RPB9 (COG1594), RPB11 (COG1761)

Pathway or system: RNA polymerase.
